Protein ubiquitination in Ceratocystis fimbriata CBS 114723

Class: Protein modification. Proteins placed by automatic annotation (unreviewed entries).

Other members. Genes: RBX1 (CFIMG_007055RA, A0A2C5WEI6), HRD1 (CFIMG_004431RA, A0A2C5WSX9), B11B22.010 (CFIMG_006737RA, A0A2C5WV10), CFIMG_007454RA00001 (A0A2C5WWI9), CFIMG_005750RA (A0A2C5WX65), CFIMG_005002RA (A0A2C5WX99), YBR062C (CFIMG_003200RA, A0A2C5WZD7), TUL1 (CFIMG_004229RA, A0A2C5X007), prp19 (CFIMG_002230RA, A0A2C5X137), sof1 (CFIMG_004482RA, A0A2C5X179), apc5 (CFIMG_004375RA, A0A2C5X2A3), BRE1 (CFIMG_000865RA, A0A2C5X3N2), sconC (CFIMG_002195RA, A0A2C5X517), rkr1 (CFIMG_003447RAa, A0A2C5XAE2), hulA (CFIMG_001361RA, A0A2C5XES3), ufd2 (CFIMG_000092RA, A0A2C5XG84), rad18 (CFIMG_000905RA, A0A2C5XHP8), UBA1 (CFIMG_001393RA, A0A2C5XIF3), ubr1 (CFIMG_000281RA, A0A2C5XJA5)
